A KEGG organism pathway
Organism: Pontibacter actiniarum (Prokaryotes > Bacteria > Bacteroidota > Pontibacter)
The steps and any description are KEGG's general ones. This genome's genes are matched to them by orthology.
Only part of this genome's gene assignments is listed here.

Reactions:
  di-trans,poly-cis-Undecaprenyl diphosphate => di-trans,poly-cis-Undecaprenyl phosphate. di-trans,poly-cis-Undecaprenyl diphosphate + H2O <=> di-trans,poly-cis-Undecaprenyl phosphate + Orthophosphate (R05627, EC 3.6.1.27). Catalysed by undecaprenyl-diphosphatase: CA264_04645; undecaprenyl-diphosphatase: CA264_05720.
  N-Acetyl-alpha-D-glucosaminyl-diphospho-ditrans,octacis-undecaprenol + UDP-N-acetyl-D-mannosamine => N-Acetyl-beta-D-mannosaminyl-(1->4)-N-acetyl-alpha-D-glucosaminyl-diphospho-ditrans,octacis-undecaprenol. UDP-N-acetyl-D-mannosamine + N-Acetyl-alpha-D-glucosaminyl-diphospho-ditrans,octacis-undecaprenol <=> N-Acetyl-beta-D-mannosaminyl-(1->4)-N-acetyl-alpha-D-glucosaminyl-diphospho-ditrans,octacis-undecaprenol + UDP (R06129, EC 2.4.1.187). Catalysed by N-acetylglucosaminyldiphosphoundecaprenol N-acetyl-beta-D-mannosaminyltransferase: CA264_02960.

The pathway described above: Teichoic acid biosynthesis - Pontibacter actiniarum
KEGG pathway pact00552
Class: Metabolism > Glycan biosynthesis and metabolism
